Pathway: Tyrosine metabolism - Trinickia caryophylli
KEGG pathway tcar00350
Organism: Trinickia caryophylli (Prokaryotes > Bacteria > Betaproteobacteria > Trinickia)
Projected from a reference pathway through KEGG orthologs, so not all of it need apply to this organism.
Class: Metabolism > Amino acid metabolism

## Tyrosine degradation, tyrosine => homogentisate (module M00044, complete in this genome)
(1) L-Tyrosine <=> 3-(4-Hydroxyphenyl)pyruvate. L-Tyrosine + 2-Oxoglutarate <=> 3-(4-Hydroxyphenyl)pyruvate + L-Glutamate (R00734, EC 2.6.1.1, 2.6.1.57, 2.6.1.9). Catalysed by aspartate aminotransferase: U0034_24885; histidinol-phosphate aminotransferase: U0034_02355, hisC (U0034_07600), hisC (U0034_12090), hisC (U0034_16165); aromatic-amino-acid transaminase: U0034_03460.
(2) 3-(4-Hydroxyphenyl)pyruvate => Homogentisate. 3-(4-Hydroxyphenyl)pyruvate + Oxygen <=> Homogentisate + CO2 (R02521, EC 1.13.11.27). Catalysed by 4-hydroxyphenylpyruvate dioxygenase: hppD (U0034_08305), U0034_22050.
(3) Homogentisate => 4-Maleylacetoacetate. Homogentisate + Oxygen <=> 4-Maleylacetoacetate (R02519, EC 1.13.11.5). Catalysed by homogentisate 1,2-dioxygenase: hmgA (U0034_18710).
(4) 4-Maleylacetoacetate <=> 4-Fumarylacetoacetate (R03181, EC 5.2.1.2). Catalysed by maleylacetoacetate isomerase: maiA (U0034_12065), maiA (U0034_18720).
(5) 4-Fumarylacetoacetate => Acetoacetate + Fumarate. Acetoacetate + Fumarate <=> 4-Fumarylacetoacetate + H2O (R01364, EC 3.7.1.2). Catalysed by fumarylacetoacetase: fahA (U0034_18715); fumarylacetoacetate (FAA) hydrolase: U0034_11645.

## Further reactions
3,4-Dihydroxyphenylacetaldehyde => 3,4-Dihydroxyphenylacetate. 3,4-Dihydroxyphenylacetaldehyde + NAD+ + H2O <=> 3,4-Dihydroxyphenylacetate + NADH + H+ (R03300, EC 1.2.1.39). Catalysed by phenylacetaldehyde dehydrogenase: U0034_15150, U0034_28725.
Tyramine => 4-Hydroxyphenylacetaldehyde. Tyramine + H2O + Oxygen <=> 4-Hydroxyphenylacetaldehyde + Ammonia + Hydrogen peroxide (R02382, EC 1.4.3.4). Catalysed by monoamine oxidase: U0034_21900.
4-Hydroxyphenylacetaldehyde <=> 4-Hydroxyphenylacetate. 4-Hydroxyphenylacetaldehyde + NAD+ + H2O <=> 4-Hydroxyphenylacetate + NADH + H+ (R02695, EC 1.2.1.39). Catalysed by phenylacetaldehyde dehydrogenase: U0034_15150, U0034_28725.
3-Fumarylpyruvate => Pyruvate + Fumarate. 3-Fumarylpyruvate + H2O <=> Fumarate + Pyruvate (R01085, EC 3.7.1.20). Catalysed by fumarylpyruvate hydrolase: U0034_12060.
2,4-Dihydroxyhept-2-enedioate => Succinate semialdehyde. Succinate semialdehyde + Pyruvate <=> 2,4-Dihydroxyhept-2-enedioate (R01647, EC 4.1.2.52). Catalysed by 4-hydroxy-2-oxoheptanedioate aldolase: U0034_28520, U0034_21420.
Succinate semialdehyde => Succinate. Succinate semialdehyde + NAD+ + H2O <=> Succinate + NADH + H+ (R00713, EC 1.2.1.16). Catalysed by succinate-semialdehyde dehydrogenase / glutarate-semialdehyde dehydrogenase: U0034_26555, U0034_28665, U0034_01515, U0034_21410, U0034_23055.
Succinate semialdehyde => Succinate. Succinate semialdehyde + NADP+ + H2O <=> Succinate + NADPH + H+ (R00714, EC 1.2.1.16, 1.2.1.79). Catalysed by succinate-semialdehyde dehydrogenase / glutarate-semialdehyde dehydrogenase: U0034_26555, U0034_28665, U0034_01515, U0034_21410, U0034_23055.
Dopamine => 3,4-Dihydroxyphenylacetaldehyde. Dopamine + H2O + Oxygen <=> 3,4-Dihydroxyphenylacetaldehyde + Ammonia + Hydrogen peroxide (R04300, EC 1.4.3.4). Catalysed by monoamine oxidase: U0034_21900.
3-Methoxytyramine => 3-Methoxy-4-hydroxyphenylacetaldehyde. 3-Methoxytyramine + H2O + Oxygen <=> 3-Methoxy-4-hydroxyphenylacetaldehyde + Hydrogen peroxide + Ammonia (R04890, EC 1.4.3.4). Catalysed by monoamine oxidase: U0034_21900.
L-Noradrenaline => 3,4-Dihydroxymandelaldehyde. L-Noradrenaline + H2O + Oxygen <=> 3,4-Dihydroxymandelaldehyde + Ammonia + Hydrogen peroxide (R02532, EC 1.4.3.4). Catalysed by monoamine oxidase: U0034_21900.
L-Normetanephrine => 3-Methoxy-4-hydroxyphenylglycolaldehyde. L-Normetanephrine + H2O + Oxygen <=> 3-Methoxy-4-hydroxyphenylglycolaldehyde + Ammonia + Hydrogen peroxide (R04893, EC 1.4.3.4). Catalysed by monoamine oxidase: U0034_21900.
L-Adrenaline => 3,4-Dihydroxymandelaldehyde. L-Adrenaline + H2O + Oxygen <=> 3,4-Dihydroxymandelaldehyde + Methylamine + Hydrogen peroxide (R02919, EC 1.4.3.4). Catalysed by monoamine oxidase: U0034_21900.
L-Metanephrine => 3-Methoxy-4-hydroxyphenylglycolaldehyde. L-Metanephrine + H2O + Oxygen <=> 3-Methoxy-4-hydroxyphenylglycolaldehyde + Hydrogen peroxide + Methylamine (R04894, EC 1.4.3.4). Catalysed by monoamine oxidase: U0034_21900.
3,4-Dihydroxyphenylethyleneglycol <=> 3,4-Dihydroxymandelaldehyde. 3,4-Dihydroxyphenylethyleneglycol + NAD+ <=> 3,4-Dihydroxymandelaldehyde + NADH + H+ (R04880, EC 1.1.1.1). Catalysed by alcohol dehydrogenase: U0034_25850, U0034_28405; S-(hydroxymethyl)glutathione dehydrogenase / alcohol dehydrogenase: U0034_13485; acetaldehyde dehydrogenase / alcohol dehydrogenase: adhE (U0034_03560); alcohol dehydrogenase, propanol-preferring: U0034_00775, adhP (U0034_01175).

## Modules complete in this genome
Tyrosine degradation, tyrosine => homogentisate (M00044)
